Folate biosynthesis in Sandaracinus amylolyticus DSM 53668

Genome GCF_000737325.1 (Myxococcota); 6 of 9 orthologous groups present.

- FolE, GTP cyclohydrolase I (COG0302; EC 3.5.4.16): DB32_RS38385 (WP_075097726.1, 202 aa)
- FolB, Dihydroneopterin aldolase (COG1539; EC 4.1.2.25): DB32_RS14480 (WP_053233048.1, 278 aa)
- FolK, 7,8-dihydro-6-hydroxymethylpterin-pyrophosphokinase (COG0801; EC 2.7.6.3): DB32_RS00110 (WP_205627011.1, 192 aa)
- FolP, Dihydropteroate synthase (COG0294; EC 2.5.1.15): DB32_RS23290 (WP_053234841.1, 290 aa)
- FolC, Folylpolyglutamate synthase/Dihydrofolate synthase (COG0285; EC 6.3.2.12;EC 6.3.2.17): DB32_RS16240 (WP_075097926.1, 408 aa)
- FolA, Dihydrofolate reductase (COG0262; EC 1.5.1.3): DB32_RS01435 (WP_053230615.1, 206 aa), DB32_RS05315 (WP_053231336.1, 163 aa), DB32_RS06815 (WP_053231604.1, 202 aa), DB32_RS17745 (WP_053233646.1, 185 aa), DB32_RS29975 (WP_075097663.1, 193 aa), DB32_RS39255 (WP_053237781.1, 199 aa), DB32_RS39265 (WP_053237783.1, 205 aa), DB32_RS42790 (WP_053238435.1, 173 aa)
Not found in this genome: FolE2 (COG1469), NIF3 (COG0327), PhoA (COG1785)
